Organism: Halopseudomonas phragmitis. Proteins placed by automatic annotation (unreviewed entries).

Sub-pathway: S-adenosyl-L-methionine from L-methionine
Step 1 of 1: methionine adenosyltransferase (EC 2.5.1.6). Genes: metK (BVH74_07100, A0A1V0B3L8)
  L-methionine + ATP + H2O = S-adenosyl-L-methionine + phosphate + diphosphate [RHEA:21080]

Pathway: S-adenosyl-L-methionine biosynthesis (amino-acid biosynthesis) in Halopseudomonas phragmitis.
